One subsystem of EMBL GEMs Marinobacter mobilis CGMCC 1 7059, a genome-scale metabolic model of Marinobacter mobilis CGMCC 1 7059: 10 reactions and 12 genes.
The model file names no subsystems; reactions are grouped by the subsystem or pathway that their identifiers have in BiGG, VMH, KEGG or MetaCyc, so a group may be only a fragment of its pathway.

1. Alanine racemase, EC 5.1.1.1
   L-Alanine <=> D-Alanine  (cytosol)
   Genes: WP_091816902.1

2. D-Amino acid dehydrogenase, EC 1.4.99.1
   D-Alanine + FAD + H2O => FADH2 + Ammonium + Pyruvate  (cytosol)
   Genes: WP_091811636.1

3. L-alanine transaminase, EC 2.6.1.2
   2-Oxoglutarate + L-Alanine <=> L-Glutamate + Pyruvate  (cytosol)
   Genes: WP_091812242.1 or WP_091814499.1

4. Aspartate transaminase, EC 2.6.1.1
   2-Oxoglutarate + L-Aspartate <=> L-Glutamate + Oxaloacetate  (cytosol)
   Genes: WP_091811075.1 or WP_091811376.1 or WP_091812318.1 or WP_091813913.1 or WP_091814499.1

5. Aspartate semialdehyde dehydrogenase  irreversible, EC 1.2.1.11
   4-Phospho-L-aspartate + H+ + NADPH => L-Aspartate 4-semialdehyde + NADP+ + Phosphate  (cytosol)
   Genes: WP_091812128.1

6. L-asparaginase, EC 3.5.1.38
   L-Asparagine + H2O => L-Aspartate + Ammonium  (periplasm)
   Genes: WP_091810983.1

7. L-asparaginase, EC 3.5.1.38
   L-Asparagine + H2O => L-Aspartate + Ammonium  (cytosol)
   Genes: WP_091810983.1

8. Asparagine synthase (glutamine-hydrolysing), EC 6.3.5.4
   L-Aspartate + ATP + L-Glutamine + H2O => AMP + L-Asparagine + L-Glutamate + H+ + Diphosphate  (cytosol)
   Genes: WP_091812069.1

9. Asparagine synthetase, EC 6.3.1.1
   L-Aspartate + ATP + Ammonium => AMP + L-Asparagine + H+ + Diphosphate  (cytosol)
   Genes: WP_091810983.1

10. L-aspartate oxidase, EC 1.4.3.2
   L-Aspartate + H2O + O2 => Hydrogen peroxide + Ammonium + Oxaloacetate  (cytosol)
   Genes: WP_091814621.1

Genes: WP_091816902.1, WP_091812242.1, WP_091814499.1, WP_091812128.1, WP_091810983.1, WP_091812069.1, WP_091814621.1, WP_091811075.1, WP_091811376.1, WP_091812318.1, WP_091813913.1, WP_091811636.1

Subsystem: Alanine and Aspartate Metabolism